MapMan bin: Protein homeostasis > proteolysis > serine-type peptidase activities > S8-class protease (subtilisin) families > protease (SBT1)
Species: Oryza alta
Database: MapMan bin assignment (PLAZA 5.0)
Identifier: 19.4.2.1.1
Parent bin: Protein homeostasis > proteolysis > serine-type peptidase activities > S8-class protease (subtilisin) families

Genes assigned to this bin (22):
- GWHGAZTO000454
- GWHGAZTO001458
- GWHGAZTO006165
- GWHGAZTO006166
- GWHGAZTO008363
- GWHGAZTO021094
- GWHGAZTO022077
- GWHGAZTO023028
- GWHGAZTO025394
- GWHGAZTO026805
- GWHGAZTO031010
- GWHGAZTO035023
- GWHGAZTO048789
- GWHGAZTO051571
- GWHGAZTO058479
- GWHGAZTO060713
- GWHGAZTO072715
- GWHGAZTO076702
- GWHGAZTO080685
- GWHGAZTO083935
- GWHGAZTO095381
- GWHGAZTO097997
